RNA > processing > RNA helicase
Eucalyptus grandis, MapMan bin assignment (MapMan 3, Phytozome 201)

Identifier: 27.1.2
Parent bin: RNA > processing

Genes assigned to this bin (61):
LOC104417768, LOC104427719, LOC104453887, LOC104450648, LOC104437040, EUGRSUZ_E01184, XM_030634517.1, LOC104428812, XM_030649952.1, EUGRSUZ_E01181, LOC104445712, LOC104433789, LOC104425932, LOC104438008, EUGRSUZ_B02194, LOC104442857, EUGRSUZ_L02030, EUGRSUZ_H02745, LOC104421620, LOC104439114, EUGRSUZ_L00808, EUGRSUZ_L02677, LOC104415482, LOC104444203, EUGRSUZ_C03418,
LOC104423196, EUGRSUZ_J02842, XM_030639445.1, EUGRSUZ_C00570, LOC104415701, LOC104425891, LOC104442084, EUGRSUZ_L03255, XM_030625751.1, EUGRSUZ_E01180, EUGRSUZ_I00150, EUGRSUZ_L00282, LOC104444206, LOC104444855, LOC104456915, EUGRSUZ_E01178, LOC104425517, LOC104421625, XM_030642971.1, LOC104419243, EUGRSUZ_I01776, XM_030651521.1, LOC104425154, LOC104432609, XM_030624964.1,
XM_030645567.1, EUGRSUZ_A00875, LOC104456629, LOC104437679, EUGRSUZ_K02505, EUGRSUZ_E01185, LOC104441436, EUGRSUZ_E01189, EUGRSUZ_E00064, EUGRSUZ_J02869, LOC108954086
